# Homologous recombination - Pectobacterium parmentieri RNS 08-42-1A
KEGG pathway ppar03440
Organism: Pectobacterium parmentieri RNS 08-42-1A (Prokaryotes > Bacteria > Enterobacteria > Pectobacterium)
Derived from the reference map by orthology, which does not show that the pathway is active here.
Class: Genetic Information Processing > Replication and repair

Genes:
* A8F97_14625: single-stranded-DNA-specific exonuclease RecJ [K07462; EC 3.1.-.-]
* A8F97_00360: ssDNA-binding protein [K03111]
* A8F97_18350: DNA replication/repair protein RecF [K03629]
* A8F97_12830: DNA repair protein RecO [K03584]
* A8F97_02485: recombination protein RecR [K06187]
* A8F97_13375: recombinase RecA [K03553]
* A8F97_18875: DNA polymerase I [K02335; EC 2.7.7.7]
* A8F97_08350: Holliday junction DNA helicase RuvA [K03550]
* A8F97_08345: Holliday junction DNA helicase RuvB [K03551; EC 5.6.2.4]
* A8F97_08355: crossover junction endodeoxyribonuclease RuvC [K01159; EC 3.1.21.10]
* A8F97_18970: ATP-dependent DNA helicase RecG [K03655; EC 5.6.2.4]
* A8F97_01705: exodeoxyribonuclease V subunit beta [K03582; EC 3.1.11.5]
* A8F97_01695: exodeoxyribonuclease V subunit gamma [K03583; EC 3.1.11.5]
* A8F97_01710: exodeoxyribonuclease V subunit alpha [K03581; EC 3.1.11.5]
* A8F97_01935: DNA polymerase III subunit alpha [K02337; EC 2.7.7.7]
* A8F97_18355: DNA polymerase III subunit beta [K02338; EC 2.7.7.7]
* A8F97_02475: DNA polymerase III subunit gamma/tau [K02343; EC 2.7.7.7]
* A8F97_02920: DNA polymerase III subunit delta [K02340; EC 2.7.7.7]
* A8F97_04635: DNA polymerase III subunit delta' [K02341; EC 2.7.7.7]
* A8F97_13175: DNA polymerase III subunit epsilon [K02342; EC 2.7.7.7]
* A8F97_08265: DNA polymerase III subunit theta [K02345; EC 2.7.7.7]
* A8F97_16235: DNA polymerase III subunit chi [K02339; EC 2.7.7.7]
* A8F97_14810: DNA polymerase III subunit psi [K02344; EC 2.7.7.7]
* A8F97_17500: primosomal protein N' [K04066; EC 5.6.2.4]
* A8F97_00680: primosomal replication protein N [K02686]
* A8F97_02460: prephenate dehydrogenase [K04067]
